Ether lipid metabolism - Escherichia coli BL21(DE3)
KEGG pathway ebl00565
Organism: Escherichia coli BL21(DE3) (Prokaryotes > Bacteria > Enterobacteria > Escherichia)
Derived from the reference map by orthology, which does not show that the pathway is active here.
Class: Metabolism > Lipid metabolism

Reactions:
* O-1-Alk-1-enyl-2-acyl-sn-glycero-3-phosphoethanolamine => 1-(1-Alkenyl)-sn-glycero-3-phosphoethanolamine. O-1-Alk-1-enyl-2-acyl-sn-glycero-3-phosphoethanolamine + H2O <=> 1-(1-Alkenyl)-sn-glycero-3-phosphoethanolamine + Carboxylate (R07379, EC 3.1.1.4). Catalysed by phospholipase A1/A2: pldA (ECD_03700).
* 1-Radyl-2-acyl-sn-glycero-3-phosphocholine => 1-Organyl-2-lyso-sn-glycero-3-phosphocholine. 1-Radyl-2-acyl-sn-glycero-3-phosphocholine + H2O <=> 1-Organyl-2-lyso-sn-glycero-3-phosphocholine + Carboxylate (R07387, EC 3.1.1.4). Catalysed by phospholipase A1/A2: pldA.
